AMP biosynthesis via de novo pathway in Methylobacter tundripaludum SV96

Class: Purine metabolism. Proteins placed by automatic annotation (unreviewed entries).

Sub-pathway: AMP from IMP
Step 1 of 2: adenylosuccinate synthase (EC 6.3.4.4). Genes: purA (Mettu_2976, G3J2A0)
  IMP + L-aspartate + GTP = N(6)-(1,2-dicarboxyethyl)-AMP + GDP + phosphate + 2 H(+) [RHEA:15753]
Step 2 of 2: adenylosuccinate lyase (EC 4.3.2.2). Genes: Mettu_0644 (G3IW41)
  (2S)-2-[5-amino-1-(5-phospho-beta-D-ribosyl)imidazole-4-carboxamido]succinate = 5-amino-1-(5-phospho-beta-D-ribosyl)imidazole-4-carboxamide + fumarate [RHEA:23920]
  N(6)-(1,2-dicarboxyethyl)-AMP = fumarate + AMP [RHEA:16853]
